Protein biosynthesis > aminoacyl-tRNA synthetase activities > glutamate-tRNA ligase
Triticum turgidum, MapMan bin assignment (PLAZA 5.0)

Identifier: 17.2.7
Parent bin: Protein biosynthesis > aminoacyl-tRNA synthetase activities

Genes assigned to this bin (8):
TRITD6Av1G017200, TRITD1Av1G199200, TRITD1Bv1G189070, TRITD3Av1G091270, TRITD3Bv1G093220, TRITD1Bv1G202120, TRITD1Av1G206540, TRITD6Bv1G024540
